Pathway: beta-Alanine metabolism - Bermanella marisrubri
KEGG pathway bmar00410
Organism: Bermanella marisrubri (Prokaryotes > Bacteria > other Gammaproteobacteria > Bermanella)
Projected from a reference pathway through KEGG orthologs, so not all of it need apply to this organism.
Only part of this genome's gene assignments is listed here.
Class: Metabolism > Metabolism of other amino acids

Reactions:
- Propenoyl-CoA <=> 3-Hydroxypropionyl-CoA. 3-Hydroxypropionyl-CoA <=> Propenoyl-CoA + H2O (R03045, EC 4.2.1.17). Catalysed by 3-hydroxyacyl-CoA dehydrogenase / enoyl-CoA hydratase / 3-hydroxybutyryl-CoA epimerase: HF888_02765; 3-hydroxyacyl-CoA dehydrogenase / enoyl-CoA hydratase / 3-hydroxybutyryl-CoA epimerase / enoyl-CoA isomerase: fadB (HF888_07655).
- 3-Oxopropanoate => Acetyl-CoA. 3-Oxopropanoate + CoA + NAD+ <=> Acetyl-CoA + CO2 + NADH + H+ (R00705, EC 1.2.1.18, 1.2.1.27). Catalysed by malonate-semialdehyde dehydrogenase (acetylating) / methylmalonate-semialdehyde dehydrogenase: HF888_10495.
- 3-Oxopropanoate => Acetyl-CoA. 3-Oxopropanoate + CoA + NADP+ <=> Acetyl-CoA + CO2 + NADPH + H+ (R00706, EC 1.2.1.18). Catalysed by malonate-semialdehyde dehydrogenase (acetylating) / methylmalonate-semialdehyde dehydrogenase: HF888_10495.
- 3-Oxopropanoate <=> beta-Alanine. L-Alanine + 3-Oxopropanoate <=> Pyruvate + beta-Alanine (R00907, EC 2.6.1.18). Catalysed by beta-alanine--pyruvate transaminase: HF888_10490.
- beta-Alanine => Pantothenate. ATP + (R)-Pantoate + beta-Alanine <=> AMP + Diphosphate + Pantothenate (R02473, EC 6.3.2.1). Catalysed by pantoate--beta-alanine ligase: HF888_01775.
- L-Aspartate => beta-Alanine. L-Aspartate <=> beta-Alanine + CO2 (R00489, EC 4.1.1.11). Catalysed by aspartate 1-decarboxylase: HF888_01770.
